7,8-dihydroneopterin triphosphate biosynthesis in Aliidiomarina sanyensis

Class: Cofactor biosynthesis. Proteins placed by automatic annotation (unreviewed entries).

Sub-pathway: 7,8-dihydroneopterin triphosphate from GTP
Step 1 of 1: GTP cyclohydrolase I (EC 3.5.4.16). Genes: folE2 (CWE11_06785, A0A432WIC2)
  GTP + H2O = 7,8-dihydroneopterin 3'-triphosphate + formate + H(+) [RHEA:17473]
